Lipopolysaccharide biosynthesis in Flexibacter flexilis DSM 6793

Class: Bacterial outer membrane biogenesis. Proteins placed by automatic annotation (unreviewed entries).

Member: 3-deoxy-8-phosphooctulonate synthase (EC 2.5.1.55). Genes: SAMN05421780_108159 (A0A1I1LBZ9)
  D-arabinose 5-phosphate + phosphoenolpyruvate + H2O = 3-deoxy-alpha-D-manno-2-octulosonate-8-phosphate + phosphate [RHEA:14053]
